Organism: Sodalis glossinidius morsitans, genome GCF_000010085.1 (Gammaproteobacteria); 8 of 8 orthologous groups of one pathway present.

- Zwf, Glucose-6-phosphate dehydrogenase (COG0364; EC 1.1.1.49): SGP1_RS11290 (WP_011411099.1, 491 aa)
  D-glucose 6-phosphate + NADP(+) = 6-phospho-D-glucono-1,5-lactone + NADPH + H(+)
- Pgl, 6-phosphogluconolactonase (COG0363; EC 3.1.1.31): SGP1_RS07420 (WP_011410695.1, 275 aa)
  6-phospho-D-glucono-1,5-lactone + H2O = 6-phospho-D-gluconate + H(+)
- Gnd, 6-phosphogluconate dehydrogenase (COG0362; EC 1.1.1.44): SGP1_RS09625 (WP_011410756.1, 468 aa)
  6-phospho-D-gluconate + NADP(+) = D-ribulose 5-phosphate + CO2 + NADPH
- Rpe, Ribulose-5-phosphate 3-epimerase (COG0036; EC 5.1.3.1): SGP1_RS21030 (WP_011412113.1, 226 aa)
  D-ribulose 5-phosphate = D-xylulose 5-phosphate
- RpiA, Ribose 5-phosphate isomerase A (COG0120; EC 5.3.1.6): SGP1_RS18410 (WP_011411740.1, 218 aa)
  aldehydo-D-ribose 5-phosphate = D-ribulose 5-phosphate
- RpiB, Ribose 5-phosphate isomerase B (COG0698; EC 5.3.1.6): SGP1_RS17210 (WP_011411831.1, 208 aa)
  aldehydo-D-ribose 5-phosphate = D-ribulose 5-phosphate
- TktA, Transketolase (COG0021; EC 2.2.1.1): SGP1_RS15585 (WP_011411539.1, 664 aa)
  D-sedoheptulose 7-phosphate + D-glyceraldehyde 3-phosphate = aldehydo-D-ribose 5-phosphate + D-xylulose 5-phosphate
- TalB, Transaldolase (COG0176; EC 2.2.1.2): SGP1_RS15580 (WP_011411538.1, 316 aa)
  D-sedoheptulose 7-phosphate + D-glyceraldehyde 3-phosphate = D-erythrose 4-phosphate + beta-D-fructose 6-phosphate

Pathway or system: Pentose phosphate pathway.
